RNA degradation - Streptomyces tabacisoli
KEGG pathway stac03018
Organism: Streptomyces tabacisoli (Prokaryotes > Bacteria > Actinomycetota > Streptomyces)
Projected from a reference pathway through KEGG orthologs, so not all of it need apply to this organism.
Only part of this genome's gene assignments is listed here.
Class: Genetic Information Processing > Folding, sorting and degradation

The correct processing, quality control and turnover of cellular RNA molecules are critical to many aspects in the expression of genetic information. In eukaryotes, two major pathways of mRNA decay exist and both pathways are initiated by poly(A) shortening of the mRNA. In the 5' to 3' pathway, this is followed by decapping which then permits the 5' to 3' exonucleolytic degradation of transcripts. In the 3' to 5' pathway, the exosome, a large multisubunit complex, plays a key role. The exosome exists in archaeal cells, too. In bacteria, endoribonuclease E, a key enzyme involved in RNA decay and processing, organizes a protein complex called degradosome. RNase E or R interacts with the phosphate-dependent exoribonuclease polynucleotide phosphorylase, DEAD-box helicases, and additional factors in the RNA-degrading complex.

## Genes
* eno (ABII15_16155): enolase 1/2/3 [K01689; EC 4.2.1.11]
* eno (ABII15_27270): enolase 1/2/3 [K01689; EC 4.2.1.11]
* rho (ABII15_02745): transcription termination factor Rho [K03628]
* rho (ABII15_26150): transcription termination factor Rho [K03628]
* groL (ABII15_21320): chaperonin GroEL [K04077; EC 5.6.1.7]
* groL (ABII15_23225): chaperonin GroEL [K04077; EC 5.6.1.7]
